Organism: Lacrimispora algidixylanolytica. Proteins placed by automatic annotation (unreviewed entries).

Sub-pathway: glycerone phosphate from L-rhamnose
Step 1 of 3: L-rhamnose isomerase (EC 5.3.1.14). Genes: rhaA (BET01_05300, A0A419T057)
  L-rhamnopyranose = L-rhamnulose [RHEA:23160]
Step 3 of 3: rhamnulose-1-phosphate aldolase (EC 4.1.2.19). Genes: rhaD (BET01_05295, A0A419SZV4)
  L-rhamnulose 1-phosphate = (S)-lactaldehyde + dihydroxyacetone phosphate [RHEA:19689]

Pathway: L-rhamnose degradation (carbohydrate degradation) in Lacrimispora algidixylanolytica.
